Organism: Phaethon lepturus. Proteins placed by automatic annotation (unreviewed entries).

Member: cytochrome-c oxidase (EC 7.1.1.9). Genes: COI (Q6UJE9)
  4 Fe(II)-[cytochrome c] + O2 + 8 H(+)(in) = 4 Fe(III)-[cytochrome c] + 2 H2O + 4 H(+)(out) [RHEA:11436]
Other members. Genes: N335_06912 (A0A091TAB2), N335_08175 (A0A091TM06), N335_10312 (A0A091TRS9)

Pathway: oxidative phosphorylation (energy metabolism) in Phaethon lepturus.
